UMP biosynthesis via salvage pathway in Halogranum amylolyticum

Class: Pyrimidine metabolism. Proteins placed by automatic annotation (unreviewed entries).

Sub-pathway: UMP from uracil
Step 1 of 1: uracil phosphoribosyltransferase (EC 2.4.2.9). Genes: upp (SAMN04487948_103489, A0A1H8R4A5)
  UMP + diphosphate = 5-phospho-alpha-D-ribose 1-diphosphate + uracil [RHEA:13017]

Sub-pathway: UMP from uridine
Step 1 of 1: uridine/cytidine kinase (EC 2.7.1.48). Genes: udk (SAMN04487948_104353, A0A1H8RZW5)
  uridine + ATP = UMP + ADP + H(+) [RHEA:16825]
  cytidine + ATP = CMP + ADP + H(+) [RHEA:24674]
